Pathway: Riboflavin metabolism - Tahibacter amnicola
KEGG pathway tamn00740
Organism: Tahibacter amnicola (Prokaryotes > Bacteria > other Gammaproteobacteria > Tahibacter)
Projected from a reference pathway through KEGG orthologs, so not all of it need apply to this organism.
Class: Metabolism > Metabolism of cofactors and vitamins

Riboflavin biosynthesis, plants and bacteria, GTP => riboflavin/FMN/FAD (module M00125, complete in this genome):
(1) GTP => 2,5-Diamino-6-(5-phospho-D-ribosylamino)pyrimidin-4(3H)-one. GTP + 4 H2O <=> Formate + 2,5-Diamino-6-(5-phospho-D-ribosylamino)pyrimidin-4(3H)-one + 2 Orthophosphate (R00425, EC 3.5.4.25). Catalysed by 3,4-dihydroxy 2-butanone 4-phosphate synthase / GTP cyclohydrolase II: ribB (N4264_24010).
(2) 2,5-Diamino-6-(5-phospho-D-ribosylamino)pyrimidin-4(3H)-one => 5-Amino-6-(5'-phosphoribosylamino)uracil. 2,5-Diamino-6-(5-phospho-D-ribosylamino)pyrimidin-4(3H)-one + H2O <=> 5-Amino-6-(5'-phosphoribosylamino)uracil + Ammonia (R03459, EC 3.5.4.26). Catalysed by diaminohydroxyphosphoribosylaminopyrimidine deaminase / 5-amino-6-(5-phosphoribosylamino)uracil reductase: ribD (N4264_24020).
(3) 5-Amino-6-(5'-phosphoribosylamino)uracil => 5-Amino-6-(5'-phospho-D-ribitylamino)uracil. 5-Amino-6-(5'-phospho-D-ribitylamino)uracil + NADP+ <=> 5-Amino-6-(5'-phosphoribosylamino)uracil + NADPH + H+ (R03458, EC 1.1.1.193). Catalysed by diaminohydroxyphosphoribosylaminopyrimidine deaminase / 5-amino-6-(5-phosphoribosylamino)uracil reductase: ribD.
(4) 5-Amino-6-(5'-phospho-D-ribitylamino)uracil => 5-Amino-6-(1-D-ribitylamino)uracil. 5-Amino-6-(5'-phospho-D-ribitylamino)uracil + H2O <=> 5-Amino-6-(1-D-ribitylamino)uracil + Orthophosphate (R07280, EC 3.1.3.104). Catalysed by FMN hydrolase / 5-amino-6-(5-phospho-D-ribitylamino)uracil phosphatase: N4264_25230.
(5) New starting compound: D-Ribulose 5-phosphate => L-3,4-Dihydroxybutan-2-one 4-phosphate. D-Ribulose 5-phosphate <=> L-3,4-Dihydroxybutan-2-one 4-phosphate + Formate (R07281, EC 4.1.99.12). Catalysed by 3,4-dihydroxy 2-butanone 4-phosphate synthase / GTP cyclohydrolase II: ribB.
(6) 5-Amino-6-(1-D-ribitylamino)uracil + L-3,4-Dihydroxybutan-2-one 4-phosphate => 6,7-Dimethyl-8-(D-ribityl)lumazine. 5-Amino-6-(1-D-ribitylamino)uracil + L-3,4-Dihydroxybutan-2-one 4-phosphate <=> 6,7-Dimethyl-8-(D-ribityl)lumazine + 2 H2O + Orthophosphate (R04457, EC 2.5.1.78). Catalysed by 6,7-dimethyl-8-ribityllumazine synthase: ribH (N4264_24005).
(7) 6,7-Dimethyl-8-(D-ribityl)lumazine => Riboflavin. 2 6,7-Dimethyl-8-(D-ribityl)lumazine <=> Riboflavin + 5-Amino-6-(1-D-ribitylamino)uracil (R00066, EC 2.5.1.9). Catalysed by riboflavin synthase: N4264_24015.
(8) Riboflavin => FMN. ATP + Riboflavin <=> ADP + FMN (R00549, EC 2.7.1.26). Catalysed by riboflavin kinase / FMN adenylyltransferase: N4264_20970.
(9) FMN => FAD. ATP + FMN <=> Diphosphate + FAD (R00161, EC 2.7.7.2). Catalysed by riboflavin kinase / FMN adenylyltransferase: N4264_20970.

Further reactions:
FMN => Riboflavin. FMN + H2O <=> Riboflavin + Orthophosphate (R00548, EC 3.1.3.102, 3.1.3.2). Catalysed by acid phosphatase (class A): N4264_19230; FMN hydrolase / 5-amino-6-(5-phospho-D-ribitylamino)uracil phosphatase: N4264_25230.
Dimethylallyl diphosphate => Dimethylallyl phosphate. Dimethylallyl diphosphate + H2O <=> Dimethylallyl phosphate + Orthophosphate (R12896, EC 3.6.1.-). Catalysed by ADP-ribose diphosphatase: N4264_22510.

Compounds on the reference map, across all species:
FAD; GTP; FMN; D-Ribulose 5-phosphate; Dimethylallyl diphosphate; Riboflavin; Ribitol; Reduced riboflavin; 5-Amino-6-(5'-phosphoribosylamino)uracil; 2,5-Diamino-6-(5-phospho-D-ribosylamino)pyrimidin-4(3H)-one; FADH2; Prenol; Lumichrome; Reduced FMN; Dimethylbenzimidazole; 6,7-Dimethyl-8-(D-ribityl)lumazine; 5-Amino-6-(5'-phospho-D-ribitylamino)uracil; 5-Amino-6-(1-D-ribitylamino)uracil; 7-Hydroxy-6-methyl-8-ribityllumazine; L-3,4-Dihydroxybutan-2-one 4-phosphate; 2-Amino-5-formylamino-6-(5-phospho-D-ribosylamino)pyrimidin-4(3H)-one; 2,5-Diamino-6-(5-phospho-D-ribitylamino)pyrimidin-4(3H)-one; Dimethylallyl phosphate; Prenylated FMNH2

Modules complete in this genome:
Riboflavin biosynthesis, plants and bacteria, GTP => riboflavin/FMN/FAD (M00125)

Related pathways:
Pentose phosphate pathway; Pentose and glucuronate interconversions; Purine metabolism; Porphyrin metabolism; Terpenoid backbone biosynthesis
